D-Glutamine and D-glutamate metabolism in unclassified ML615J-28 Tenericutes (metagenomic species pangenome msp_1929)
Subsystem of Gut microbiome atlas model msp_1929, a genome-scale metabolic model of unclassified ML615J-28 Tenericutes (metagenomic species pangenome msp_1929). It holds 3 reactions.
The model file names no subsystems; reactions are grouped by the subsystem or pathway that their identifiers have in BiGG, VMH, KEGG or MetaCyc, so a group may be only a fragment of its pathway.

reaction | equation | compartment | EC | gene rule | PMID
L-Glutamate racemase | L-Glutamate <-> D-Glutamate | cytosol | 5.1.1.3 | - | -
UDP-N-acetylmuramoyl-L-alanine:D-glutamate ligase(ADP-forming) | ATP + D-Glutamate + UDP-N-acetylmuramoyl-L-alanine -> ADP + Phosphate + H+ + UDP-N-acetylmuramoyl-L-alanyl-D-glutamate | cytosol | 6.3.2.9 | - | -
UDP-N-acetylmuramate:L-alanine ligase (ADP-forming) | ATP + L-Alanine + UDP-MurNAc -> ADP + Phosphate + H+ + UDP-N-acetylmuramoyl-L-alanine | cytosol | 6.3.2.8 | - | -